One subsystem of AGORA2 Dorea formicigenerans ERR1022384, a genome-scale metabolic model of Dorea formicigenerans ERR1022384, version 2.01: 7 reactions and 11 genes.

- Formate + NAD+ => CO2 + NADH in the cytosol. Formate Dehydrogenase (EC 1.2.1.2), encoded by ERR1022384.contigs.RAST.CDS.2266 or ERR1022384.contigs.RAST.CDS.1791.
- glyoxylate + H2O + NAD+ => 2 H+ + NADH + oxalate(2-) in the cytosol. Glyoxylate Oxidase, encoded by ERR1022384.contigs.RAST.CDS.499.
- H+ + (S)-lactaldehyde + NADH <=> (S)-propane-1,2-diol + NAD+ in the cytosol. lacaldehyde reductase (S-propane-1,2-diol forming) (EC 1.1.1.77), encoded by ERR1022384.contigs.RAST.CDS.24.
- 2-phosphonatoglycolate(3-) + H2O => glycolate + phosphate in the cytosol. Phosphoglycolate Phosphatase (EC 3.1.3.18), encoded by ERR1022384.contigs.RAST.CDS.2003 or ERR1022384.contigs.RAST.CDS.2952.
- L-tartrate => H2O + Oxaloacetate in the cytosol. L(+)-tartrate dehydratase (EC 4.2.1.32), encoded by (ERR1022384.contigs.RAST.CDS.189 or ERR1022384.contigs.RAST.CDS.1018) or (ERR1022384.contigs.RAST.CDS.1017 or ERR1022384.contigs.RAST.CDS.188).
- 2-Hydroxy-3-oxopropanoate + H+ + NADH => D-glycerate + NAD+ in the cytosol. tartronate semialdehyde reductase irreversible, encoded by ERR1022384.contigs.RAST.CDS.1563.
- 2-Hydroxy-3-oxopropanoate + H+ + NADPH <=> D-glycerate + NADP+ in the cytosol. tartronate semialdehyde reductase, NADP (EC 1.1.1.60), encoded by ERR1022384.contigs.RAST.CDS.1563.

Subsystem: Glyoxylate and dicarboxylate metabolism